Pathway: Integrated stress response (ISR) signaling pathway - Hyphomicrobium denitrificans ATCC 51888
KEGG pathway hdn04156
Organism: Hyphomicrobium denitrificans ATCC 51888 (Prokaryotes > Bacteria > Alphaproteobacteria > Hyphomicrobium)
Projected from a reference pathway through KEGG orthologs, so not all of it need apply to this organism.
Class: Cellular Processes > Cell growth and death

Genes
* Hden_R0021: tRNA-Met [K14230]
* Hden_R0035: tRNA-Met [K14230]
* Hden_R0041: tRNA-Met [K14230]
* Hden_3384: chaperone protein DnaK [K04043]
* Hden_2546: chaperonin GroEL [K04077; EC 5.6.1.7]
